UMP biosynthesis via salvage pathway in Flexibacter flexilis DSM 6793

Class: Pyrimidine metabolism. Proteins placed by automatic annotation (unreviewed entries).

Other members. Genes: SAMN05421780_10525 (A0A1I1IMR0)
